Exopolysaccharide biosynthesis - Aquipseudomonas alcaligenes
KEGG pathway palc00543
Organism: Aquipseudomonas alcaligenes (Prokaryotes > Bacteria > other Gammaproteobacteria > Aquipseudomonas)
Derived from the reference map by orthology, which does not show that the pathway is active here.
Only part of this genome's gene assignments is listed here.
Class: Metabolism > Glycan biosynthesis and metabolism

[Genes]
  A0T30_03345: hypothetical protein [K00640; EC 2.3.1.30]
  A0T30_03820: serine acetyltransferase [K00640; EC 2.3.1.30]
  A0T30_11295: hypothetical protein [K00640; EC 2.3.1.30]
  A0T30_17770: serine acetyltransferase [K00640; EC 2.3.1.30]
  A0T30_03905: glycosyl transferase [K19290; EC 2.4.1.33]
  A0T30_11810: glycosyl transferase [K19290; EC 2.4.1.33]
  A0T30_03900: pilus assembly protein PilZ [K19291; EC 2.4.1.33]
  A0T30_11815: hemolysin D [K19291; EC 2.4.1.33]
  A0T30_03885: poly(beta-D-mannuronate) O-acetylase [K19294]
  A0T30_07880: cell division protein FtsQ [K19296]
